16S rRNA modification in Pseudohongiella spirulinae KCTC 32221

Genome GCF_001444425.1 (Gammaproteobacteria); 12 of 16 orthologous groups present.

- RsmA, 16S rRNA A1518 and A1519 N6-dimethyltransferase RsmA/KsgA/DIM1 (COG0030; EC 2.1.1.182): PS2015_RS13740 (WP_058022765.1, 275 aa)
  adenosine(1518)/adenosine(1519) in 16S rRNA + 4 S-adenosyl-L-methionine = N(6)-dimethyladenosine(1518)/N(6)-dimethyladenosine(1519) in 16S rRNA + 4 S-adenosyl-L-homocysteine + 4 H(+)
- RsmB, 16S rRNA C967 or C1407 C5-methylase, RsmB/RsmF family (COG0144; EC 2.1.1.176): PS2015_RS00060 (WP_058020246.1, 450 aa)
  cytidine(967) in 16S rRNA + S-adenosyl-L-methionine = 5-methylcytidine(967) in 16S rRNA + S-adenosyl-L-homocysteine + H(+)
- RsmC, 16S rRNA G1207 or 23S rRNA G1835 methylase RsmC/RlmG (COG2813; EC 2.1.1.172;EC 2.1.1.174): PS2015_RS15090 (WP_058023005.1, 349 aa)
  guanosine(1207) in 16S rRNA + S-adenosyl-L-methionine = N(2)-methylguanosine(1207) in 16S rRNA + S-adenosyl-L-homocysteine + H(+); guanosine(1835) in 23S rRNA + S-adenosyl-L-methionine = N(2)-methylguanosine(1835) in 23S rRNA + S-adenosyl-L-homocysteine + H(+)
- RsmD, 16S rRNA G966 N2-methylase RsmD (COG0742; EC 2.1.1.171): PS2015_RS14840 (WP_058022961.1, 208 aa)
  guanosine(966) in 16S rRNA + S-adenosyl-L-methionine = N(2)-methylguanosine(966) in 16S rRNA + S-adenosyl-L-homocysteine + H(+)
- RsmE, 16S rRNA U1498 N3-methylase RsmE (COG1385; EC 2.1.1.193): PS2015_RS00425 (WP_058020314.1, 240 aa)
  uridine(1498) in 16S rRNA + S-adenosyl-L-methionine = N(3)-methyluridine(1498) in 16S rRNA + S-adenosyl-L-homocysteine + H(+)
- RsmG, 16S rRNA G527 N7-methylase RsmG (COG0357; EC 2.1.1.170): PS2015_RS15340 (WP_237113345.1, 208 aa)
  guanosine(527) in 16S rRNA + S-adenosyl-L-methionine = N(7)-methylguanosine(527) in 16S rRNA + S-adenosyl-L-homocysteine
- RmsH, 16S rRNA C1402 N4-methylase RsmH (COG0275; EC 2.1.1.199): PS2015_RS11545 (WP_156412794.1, 304 aa)
  cytidine(1402) in 16S rRNA + S-adenosyl-L-methionine = N(4)-methylcytidine(1402) in 16S rRNA + S-adenosyl-L-homocysteine + H(+)
- RsmI, 16S rRNA C1402 (ribose-2'-O) methylase RsmI (COG0313; EC 2.1.1.198): PS2015_RS11570 (WP_058022385.1, 295 aa)
  cytidine(1402) in 16S rRNA + S-adenosyl-L-methionine = 2'-O-methylcytidine(1402) in 16S rRNA + S-adenosyl-L-homocysteine + H(+)
- RimM, 16S rRNA maturation factor RimM (COG0806): PS2015_RS06170 (WP_058021397.1, 175 aa)
- RsuA, 16S rRNA U516 or 23S rRNA U2605 pseudouridylate synthase RsuA (COG1187; EC 5.4.99.19): PS2015_RS07795 (WP_058021678.1, 206 aa), PS2015_RS08210 (WP_058021746.1, 268 aa), PS2015_RS15095 (WP_058023006.1, 233 aa)
  uridine(516) in 16S rRNA = pseudouridine(516) in 16S rRNA
- YbeY, 16S rRNA maturation RNase YbeY (COG0319): PS2015_RS10810 (WP_058022253.1, 172 aa)
- RlmE, 16S rRNA U1369 methylase RlmE/FtsJ (COG0293): PS2015_RS14415 (WP_058022885.1, 206 aa)
Not found in this genome: IMP4 (COG2136), Nop10 (COG2260), Tsr3 (COG2042), GAR1 (COG3277)
